Organism: Anacardium occidentale
Source: CashewCyc enzyme list, placed on PMN pathways by enzyme name (computationally predicted pathway/genome database)

Reactions in order:
1. IMP + H2O + NAD+ <=> XMP + NADH + H+ (EC 1.1.1.205)
   enzyme: inosine 5'-monophosphate dehydrogenase, encoded by Anaoc.0018s0061
2. XMP + H2O + L-glutamine + ATP => 2 H+ + L-glutamate + GMP + diphosphate + AMP (EC 6.3.5.2)
   enzyme: xanthosine-5'-phosphate:L-glutamine amido-ligase (AMP-forming), encoded by Anaoc.0004s2085, Anaoc.0015s0065, Anaoc.0004s2081
3. ATP + GMP <=> ADP + GDP (EC 2.7.4.8)
   enzyme: guanylate kinase, encoded by Anaoc.0010s0398, Anaoc.0008s0533, Anaoc.0018s0498, Anaoc.0018s0488
4. ATP + GDP => ADP + GTP (EC 2.7.4.6)
   no enzyme is linked to this step in the database
5. GDP + a reduced thioredoxin => dGDP + an oxidized thioredoxin + H2O (EC 1.17.4.1)
   enzyme: ribonucleoside-diphosphate reductase, encoded by Anaoc.0017s0852, Anaoc.0017s0854, Anaoc.0004s0088, Anaoc.0001s1235, Anaoc.0011s0877, Anaoc.0016s0939
6. ATP + dGDP => ADP + dGTP (EC 2.7.4.6)
   no enzyme is linked to this step in the database

Genes (14): Anaoc.0018s0061, Anaoc.0004s2085, Anaoc.0015s0065, Anaoc.0004s2081, Anaoc.0010s0398, Anaoc.0008s0533, Anaoc.0018s0498, Anaoc.0018s0488, Anaoc.0017s0852, Anaoc.0017s0854, Anaoc.0004s0088, Anaoc.0001s1235, Anaoc.0011s0877, Anaoc.0016s0939

The pathway described above is: superpathway of guanosine nucleotides de novo biosynthesis I

Identifier: PWY-7228
Pathway class: Purine Nucleotide De Novo Biosynthesis
Sub-pathways: guanosine deoxyribonucleotides de novo biosynthesis I; guanosine ribonucleotides de novo biosynthesis
Linked pathways: IMP -> Inosine-5'-phosphate Biosynthesis
Evidence in the reference record: computational
